Organism: Streptomyces paromomycinus. Proteins placed by automatic annotation (unreviewed entries).

Member: galactokinase (EC 2.7.1.6). Genes: galK (GKJPGBOP_04975, A0A401W7E1)
  alpha-D-galactose + ATP = alpha-D-galactose 1-phosphate + ADP + H(+) [RHEA:13553]
Member: UDP-glucose--hexose-1-phosphate uridylyltransferase (EC 2.7.7.12). Genes: GKJPGBOP_04973 (A0A401W7K5)
  alpha-D-galactose 1-phosphate + UDP-alpha-D-glucose = alpha-D-glucose 1-phosphate + UDP-alpha-D-galactose [RHEA:13989]
Member: UDP-glucose 4-epimerase (EC 5.1.3.2). Genes: GKJPGBOP_04974 (A0A401W7L4), GKJPGBOP_05170 (A0A401W7X7)
  UDP-alpha-D-glucose = UDP-alpha-D-galactose [RHEA:22168]

Pathway: galactose metabolism (carbohydrate metabolism) in Streptomyces paromomycinus.
